Protein lipoylation via endogenous pathway in Prauserella isguenensis

Class: Protein modification. Proteins placed by automatic annotation (unreviewed entries).

Sub-pathway: protein N(6)-(lipoyl)lysine from octanoyl-[acyl-carrier-protein]
Step 1 of 2: lipoyl(octanoyl) transferase (EC 2.3.1.181). Genes: lipB (FHS23_003008, A0A839S5H7)
  octanoyl-[ACP] + L-lysyl-[protein] = N(6)-octanoyl-L-lysyl-[protein] + holo-[ACP] + H(+) [RHEA:17665]
Step 2 of 2: lipoyl synthase (EC 2.8.1.8). Genes: lipA (FHS23_003013, A0A839S3T3)
  [[Fe-S] cluster scaffold protein carrying a second [4Fe-4S](2+) cluster] + N(6)-octanoyl-L-lysyl-[protein] + 2 oxidized [2Fe-2S]-[ferredoxin] + 2 S-adenosyl-L-methionine + 4 H(+) = [[Fe-S] cluster scaffold protein] + N(6)-[(R)-dihydrolipoyl]-L-lysyl-[protein] + 4 Fe(3+) + 2 hydrogen sulfide + 2 5'-deoxyadenosine + 2 L-methionine + 2 reduced [2Fe-2S]-[ferredoxin] [RHEA:16585]
